Organism: Caenorhabditis brenneri. Proteins placed by automatic annotation (unreviewed entries).

Member: diacylglycerol O-acyltransferase (EC 2.3.1.20); retinol O-fatty-acyltransferase (EC 2.3.1.76). Genes: CAEBREN_28250 (G0PM83)
  an acyl-CoA + a 1,2-diacyl-sn-glycerol = a triacyl-sn-glycerol + CoA [RHEA:10868]
  all-trans-retinol + hexadecanoyl-CoA = all-trans-retinyl hexadecanoate + CoA [RHEA:38175]
  1-O-(9Z-octadecyl)-3-(9Z-octadecenoyl)-glycerol + (9Z)-octadecenoyl-CoA = 1-O-(9Z-octadecenyl)-2,3-di-(9Z-octadecenoyl)glycerol + CoA [RHEA:55344]
  1,2-di-(9Z-octadecenoyl)-sn-glycerol + hexadecanoyl-CoA = 1,2-di-(9Z)-octadecenoyl-3-hexadecanoyl-sn-glycerol + CoA [RHEA:38163]
  all-trans-retinol + an acyl-CoA = an all-trans-retinyl ester + CoA [RHEA:11488]
  hexadecane-1,2-diol + hexadecanoyl-CoA = 2-hydroxyhexadecyl hexadecanoate + CoA [RHEA:38171]
  hexadecan-1-ol + hexadecanoyl-CoA = hexadecyl hexadecanoate + CoA [RHEA:38167]
  2-(9Z-octadecenoyl)-glycerol + hexadecanoyl-CoA = 1-hexadecanoyl-2-(9Z-octadecenoyl)-sn-glycerol + CoA [RHEA:38071]
  hexadecane-1,2-diol + 2 hexadecanoyl-CoA = 1,2-O,O-dihexadecanoyl-1,2-hexadecanediol + 2 CoA [RHEA:38211]
  13-cis-retinol + hexadecanoyl-CoA = 13-cis-retinyl hexadecanoate + CoA [RHEA:55296]
  2,3-di-(9Z)-octadecenoyl-sn-glycerol + (9Z)-octadecenoyl-CoA = 1,2,3-tri-(9Z-octadecenoyl)-glycerol + CoA [RHEA:38439]
  1-octadecanoyl-2-(5Z,8Z,11Z,14Z-eicosatetraenoyl)-sn-glycerol + (9Z)-octadecenoyl-CoA = 1-octadecanoyl-2-(5Z,8Z,11Z,14Z)-eicosatetraenoyl-3-(9Z)-octadecenoyl-sn-glycerol + CoA [RHEA:38307]
  2-(9Z-octadecenoyl)-glycerol + (9Z)-octadecenoyl-CoA = 1,2-di-(9Z-octadecenoyl)-sn-glycerol + CoA [RHEA:37911]
  1-(9Z-octadecenoyl)-glycerol + (9Z)-octadecenoyl-CoA = 1,2-di-(9Z-octadecenoyl)-glycerol + CoA [RHEA:37915]
  1,2-di-(9Z-octadecenoyl)-sn-glycerol + (9Z)-octadecenoyl-CoA = 1,2,3-tri-(9Z-octadecenoyl)-glycerol + CoA [RHEA:38219]
  1,3-di-(9Z-octadecenoyl)-glycerol + (9Z)-octadecenoyl-CoA = 1,2,3-tri-(9Z-octadecenoyl)-glycerol + CoA [RHEA:38435]
  1-O-(9Z-octadecenyl)-glycerol + (9Z)-octadecenoyl-CoA = 1-O-(9Z-octadecyl)-3-(9Z-octadecenoyl)-glycerol + CoA [RHEA:55340]
  1,2-di-(9Z-octadecenoyl)-glycerol + (9Z)-octadecenoate + H(+) = 1,2,3-tri-(9Z-octadecenoyl)-glycerol + H2O [RHEA:38379]
Member: diacylglycerol O-acyltransferase (EC 2.3.1.20); retinol O-fatty-acyltransferase (EC 2.3.1.76). Genes: CAEBREN_26239 (G0N8J1)
  all-trans-retinol + hexadecanoyl-CoA = all-trans-retinyl hexadecanoate + CoA [RHEA:38175]
  1-octadecanoyl-2-(5Z,8Z,11Z,14Z-eicosatetraenoyl)-sn-glycerol + (9Z)-octadecenoyl-CoA = 1-octadecanoyl-2-(5Z,8Z,11Z,14Z)-eicosatetraenoyl-3-(9Z)-octadecenoyl-sn-glycerol + CoA [RHEA:38307]
  an acyl-CoA + a 1,2-diacyl-sn-glycerol = a triacyl-sn-glycerol + CoA [RHEA:10868]
  2,3-di-(9Z)-octadecenoyl-sn-glycerol + (9Z)-octadecenoyl-CoA = 1,2,3-tri-(9Z-octadecenoyl)-glycerol + CoA [RHEA:38439]
  2-(9Z-octadecenoyl)-glycerol + hexadecanoyl-CoA = 1-hexadecanoyl-2-(9Z-octadecenoyl)-sn-glycerol + CoA [RHEA:38071]
  2-(9Z-octadecenoyl)-glycerol + (9Z)-octadecenoyl-CoA = 1,2-di-(9Z-octadecenoyl)-sn-glycerol + CoA [RHEA:37911]
  1-(9Z-octadecenoyl)-glycerol + (9Z)-octadecenoyl-CoA = 1,2-di-(9Z-octadecenoyl)-glycerol + CoA [RHEA:37915]
  hexadecan-1-ol + hexadecanoyl-CoA = hexadecyl hexadecanoate + CoA [RHEA:38167]
  1,2-di-(9Z-octadecenoyl)-glycerol + (9Z)-octadecenoate + H(+) = 1,2,3-tri-(9Z-octadecenoyl)-glycerol + H2O [RHEA:38379]
  1-O-(9Z-octadecyl)-3-(9Z-octadecenoyl)-glycerol + (9Z)-octadecenoyl-CoA = 1-O-(9Z-octadecenyl)-2,3-di-(9Z-octadecenoyl)glycerol + CoA [RHEA:55344]
  all-trans-retinol + an acyl-CoA = an all-trans-retinyl ester + CoA [RHEA:11488]
  13-cis-retinol + hexadecanoyl-CoA = 13-cis-retinyl hexadecanoate + CoA [RHEA:55296]
  hexadecane-1,2-diol + 2 hexadecanoyl-CoA = 1,2-O,O-dihexadecanoyl-1,2-hexadecanediol + 2 CoA [RHEA:38211]
  1-O-(9Z-octadecenyl)-glycerol + (9Z)-octadecenoyl-CoA = 1-O-(9Z-octadecyl)-3-(9Z-octadecenoyl)-glycerol + CoA [RHEA:55340]
  1,2-di-(9Z-octadecenoyl)-sn-glycerol + hexadecanoyl-CoA = 1,2-di-(9Z)-octadecenoyl-3-hexadecanoyl-sn-glycerol + CoA [RHEA:38163]
  hexadecane-1,2-diol + hexadecanoyl-CoA = 2-hydroxyhexadecyl hexadecanoate + CoA [RHEA:38171]
  1,3-di-(9Z-octadecenoyl)-glycerol + (9Z)-octadecenoyl-CoA = 1,2,3-tri-(9Z-octadecenoyl)-glycerol + CoA [RHEA:38435]
  1,2-di-(9Z-octadecenoyl)-sn-glycerol + (9Z)-octadecenoyl-CoA = 1,2,3-tri-(9Z-octadecenoyl)-glycerol + CoA [RHEA:38219]

Pathway: glycerolipid metabolism (lipid metabolism) in Caenorhabditis brenneri.
